Prubens (Penicillium-GEMs), a genome-scale metabolic model of Penicillium rubens: subsystems with one or two reactions (part 1 of 4)
The model file names no subsystems; reactions are grouped by the subsystem or pathway that their identifiers have in BiGG, VMH, KEGG or MetaCyc, so a group may be only a fragment of its pathway.

- geranylgeranyl diphosphate → phomopsene + diphosphate in the CCO-CYTOSOL. no name ENZRXN-24210, encoded by unknown gene.
- phomopsene → methyl phomopsenoate in the CCO-CYTOSOL. no name RXN-17086, encoded by unknown gene.
Subsystem: methyl phomopsenoate biosynthesis

- an oxidized thioredoxin + NADPH + H+ → NADP+ + a reduced thioredoxin in the CCO-CYTOSOL. no name ENZRXN-17184, encoded by trr1 [PCH_Pc22g02940].
Subsystem: thioredoxin pathway

- 2-benzyl-thiohydroximate-O-sulfate → sulfate + benzylthiocyanate in the CCO-CYTOSOL. no name ENZRXN-18542, encoded by N7525_003735 [PCH_Pc13g04170].
- 2-benzyl-thiohydroximate-O-sulfate → sulfate + S0 + phenylacetonitrile in the CCO-CYTOSOL. no name ENZRXN-25270, encoded by N7525_003735 [PCH_Pc13g04170].
Subsystem: aromatic  glucosinolate activation

- S-methyl-5'-thioadenosine + phosphate → adenine + S-methyl-5-thio-alpha-D-ribose 1-phosphate in the CCO-CYTOSOL. no name ENZRXN-1482, encoded by N7525_001673 [PCH_Pc12g08920] or PCH_Pc19g00410 or PCH_Pc12g08930.
Subsystem: S-methyl-5'-thioadenosine degradation II

- dTDP-3-dehydro-6-deoxy-alpha-D-glucopyranose + L-glutamate → dTDP-3-amino-3,6-dideoxy-alpha-D-glucopyranose + 2-oxoglutarate in the CCO-CYTOSOL. no name ENZRXN-21971, encoded by PCH_Pc13g11610.
Subsystem: superpathway of dTDP-glucose-derived O-antigen building blocks biosynthesis

- H+ + L-tryptophan → tryptamine + CO2 in the CCO-CYTOSOL. no name ENZRXN-8282, encoded by N7525_000022 [PCH_Pc14g00230] or N7525_000023 [PCH_Pc14g00240].
Subsystem: L-tryptophan degradation VI (via tryptamine)

- H2O + perillyl aldehyde + NAD+ ⇌ NADH + perillate + 2 H+ in the CCO-CYTOSOL. perillyl aldehyde dehydrogenase, encoded by N7525_001121 [PCH_Pc12g14920] or PCH_Pc21g02650 or PCH_Pc22g15260.
Subsystem: Limonene and pinene degradation

- ATP + D-ribulose → H+ + ADP + D-ribulose 5-phosphate in the CCO-CYTOSOL. no name ENZRXN-12865, encoded by N7525_003589 [PCH_Pc13g05740] or N7525_010729 [PCH_Pc16g10220].
Subsystem: D-arabinose degradation II

- pyruvate + L-serine ⇌ L-alanine + hydroxypyruvate in the CCO-CYTOSOL. no name ENZRXN66-718, encoded by PCH_Pc16g02790.
Subsystem: L-serine biosynthesis II

- H+ + 2-oxoglutarate + a [2-oxoglutarate dehydrogenase E2 protein] N6-lipoyl-L-lysine → CO2 + a [2-oxoglutarate dehydrogenase E2 protein] N6-S-succinyldihydrolipoyl-L-lysine in the CCO-CYTOSOL. Oxoglutarate decarboxylase, encoded by kgd1 [PCH_Pc22g04770].
- a [2-oxoglutarate dehydrogenase E2 protein] N6-S-succinyldihydrolipoyl-L-lysine + CoA → a [2-oxoglutarate dehydrogenase E2 protein] N6-dihydrolipoyl-L-lysine + succinyl-CoA in the CCO-CYTOSOL. no name ENZRXN0-1320, encoded by PCH_Pc20g08570.
Subsystem: 2-oxoglutarate decarboxylation to succinyl-CoA

- L-cysteine + O-succinyl-L-homoserine ⇌ H+ + succinate + L-cystathionine in the CCO-CYTOSOL. no name O-SUCCHOMOSERLYASE-ENZRXN, encoded by PCH_Pc20g08350.
- L-homocysteine + N5-methyl--tetrahydropteroyl tri-L-glutamate → L-methionine + tetrahydropteroyl tri-L-glutamate in the CCO-CYTOSOL. no name ENZRXN-703, encoded by PCH_Pc22g18630.
Subsystem: L-methionine biosynthesis I

- xanthine + 5-phospho-alpha-D-ribose 1-diphosphate → XMP + diphosphate in the CCO-CYTOSOL. no name XANPRIBOSYLTRAN-ENZRXN, encoded by N7525_003575 [PCH_Pc13g05890].
Subsystem: xanthine and xanthosine salvage

- citrate + CoA + ATP → oxaloacetate + phosphate + acetyl-CoA + ADP in the CCO-CYTOSOL. no name ENZRXN-12738, encoded by N7525_006501 [PCH_Pc21g20480].
Subsystem: reductive TCA cycle I

- beta-D-cellobiose + H2O → 2 D-glucopyranose in the CCO-CYTOSOL. no name ENZRXN-19043, encoded by N7525_009411 [PCH_Pc20g10170].
Subsystem: cellulose degradation II (fungi)

- a trans2,cis-5-dienoyl-CoA → a trans3,cis-5-dienoyl-CoA in the CCO-CYTOSOL. no name ENZRXN66-19018, encoded by N7525_009626 [PCH_Pc20g12470].
Subsystem: fatty acid beta-oxidation V (unsaturated, odd number, di-isomerase-dependent)

- NAD+ + a 5,10-methylene-tetrahydrofolate → a 5,10-methenyltetrahydrofolate + NADH in the CCO-CYTOSOL. no name _1.5.1.15-RXN, encoded by N7525_002131 [PCH_Pc12g03360].
Subsystem: folate transformations I

- NAD+ + no name D-arabinofuranose → D-arabinono-1,4-lactone + H+ + NADH in the CCO-CYTOSOL. no name ENZRXN3O-51, encoded by PCH_Pc21g04610.
- oxygen + D-arabinono-1,4-lactone → hydrogen peroxide + dehydro-D-arabinono-1,4-lactone in the CCO-CYTOSOL. no name ENZRXN3O-1478, encoded by N7525_010338 [PCH_Pc16g13180].
Subsystem: dehydro-D-arabinono-1,4-lactone biosynthesis

- a guanine34 in tRNA + queuine ⇌ a queuosine34 in tRNA + guanine in the CCO-CYTOSOL. no name QUEUOSINE-TRNA-RIBOSYLTRANSFERASE-RXN, encoded by PCH_Pc13g06450.
Subsystem: queuosine biosynthesis II (queuine salvage)

- adenosine + phosphate ⇌ alpha-D-ribose-1-phosphate + adenine in the CCO-CYTOSOL. no name ADENPHOSPHOR-ENZRXN, encoded by PCH_Pc12g04650.
- 5-phospho-alpha-D-ribose 1-diphosphate + adenine → diphosphate + AMP in the CCO-CYTOSOL. no name ENZRXN3O-1487, encoded by N7525_007751 [PCH_Pc21g11750].
Subsystem: adenine and adenosine salvage I

- (2E,6E)-farnesyl diphosphate → aristolochene + diphosphate in the CCO-CYTOSOL. no name ENZRXN-19103, encoded by N7525_001920 [PCH_Pc12g06310].
- (3S)-2,3-epoxy-2,3-dihydrosqualene + H2O → lupan-3beta,20-diol in the CCO-CYTOSOL. no name ENZRXN-19088, encoded by PCH_Pc06g01230.
Subsystem: Sesquiterpenoid and triterpenoid biosynthesis

- prostaglandin F2alpha + NADP+ ⇌ NADPH + prostaglandin D2 + H+ in the CCO-CYTOSOL. no name ENZRXN66-1508, encoded by N7525_000353 [PCH_Pc13g01530].
Subsystem: C20 prostanoid biosynthesis

- FMNH2 + dimethylallyl phosphate → prenylated FMNH2 + phosphate in the CCO-CYTOSOL. no name ENZRXN-24084, encoded by PCH_Pc22g03320.
Subsystem: prenylated FMNH2 biosynthesis

- a tetrahydrofolate + ATP + formate → an N10-formyl-tetrahydrofolate + phosphate + ADP in the CCO-CYTOSOL. no name ENZRXN-8882, encoded by PCH_Pc20g03600.
Subsystem: reductive acetyl coenzyme A pathway I (homoacetogenic bacteria)

- 2-oxoglutarate + L-proline + oxygen → CO2 + succinate + trans-4-hydroxy-L-proline in the CCO-CYTOSOL. proline,2-oxoglutarate-4-dioxygenase (cis-4-hydroxy-L-proline), encoded by PCH_Pc18g00410.
Subsystem: Arginine and proline metabolism

- L-dehydro-ascorbate + 2 glutathione → glutathione disulfide + L-ascorbate + H+ in the CCO-CYTOSOL. no name ENZRXN-17186, encoded by PCH_Pc21g02430.
- 2 L-ascorbate + hydrogen peroxide + 2 H+ → 2 monodehydroascorbate radical + 2 H2O in the CCO-CYTOSOL. ascorbic acid peroxidase, encoded by N7525_006097 [PCH_Pc22g00860].
Subsystem: ascorbate glutathione cycle

- L-cystathionine + H2O → L-homocysteine + ammonium + pyruvate in the CCO-CYTOSOL. Beta-cystathionase, encoded by PCH_Pc13g06020.
- H2O + L-cystathionine → L-cysteine + ammonium + 2-oxobutanoate in the CCO-CYTOSOL. no name ENZRXN-22423, encoded by PCH_Pc21g05430.
Subsystem: superpathway of L-cysteine biosynthesis (fungi)

- NAD+ + benzyl alcohol ⇌ benzaldehyde + NADH + H+ in the CCO-CYTOSOL. no name ENZRXN-3107, encoded by N7525_005857 [PCH_Pc22g03570].
Subsystem: toluene degradation IV (aerobic) (via catechol)

- ATP + adenosine 5'-phosphosulfate → 3'-phosphoadenylyl-sulfate + ADP + H+ in the CCO-CYTOSOL. no name ENZRXN-12665, encoded by N7525_003342 [PCH_Pc13g08270].
Subsystem: sulfate activation for sulfonation

- adenosine 5'-phosphosulfate + phosphate → sulfate + ADP + H+ in the CCO-CYTOSOL. no name ENZRXN-13110, encoded by N7525_009432 [PCH_Pc20g10400].
Subsystem: sulfite oxidation II

- pyridoxine + NADP+ ⇌ pyridoxal + H+ + NADPH in the CCO-CYTOSOL. no name ENZRXN3O-11284, encoded by N7525_011158 [PCH_Pc16g04830].
Subsystem: pyridoxal 5'-phosphate salvage II (plants)

- oxygen + NADH + 1,3,7-trimethylurate + H+ → H2O + NAD+ + 1,3,7-trimethyl-5-hydroxyisourate in the CCO-CYTOSOL. trimethylurate monooxygenase, encoded by N7525_010764 [PCH_Pc16g09880].
Subsystem: caffeine degradation V (bacteria, via trimethylurate)

- oxygen + kanamycin B + 2-oxoglutarate → CO2 + ammonium + 2'-dehydrokanamycin A + succinate in the CCO-CYTOSOL. no name ENZRXN-21628, encoded by PCH_Pc12g02120.
Subsystem: kanamycin biosynthesis

- H2O + (R)-6-hydroxynicotine + oxygen → hydrogen peroxide + 6-hydroxypseudooxynicotine in the CCO-CYTOSOL. no name R-6-HYDROXYNICOTINE-OXIDASE-RXN, encoded by PCH_Pc16g09430 or N7525_003915 [PCH_Pc22g24870].
Subsystem: Nicotinate and nicotinamide metabolism

- trans-oct-2-enoyl-CoA + H2O → (R)-3-hydroxyoctanoyl-CoA in the CCO-CYTOSOL. no name RXN-14276, encoded by echA [PCH_Pc22g21270].
- NAD+ + (R)-3-hydroxyoctanoyl-CoA → H+ + 3-oxooctanoyl-CoA + NADH in the CCO-CYTOSOL. no name RXN-14275, encoded by N7525_003482 [PCH_Pc13g06830].
Subsystem: 6-gingerol analog biosynthesis (engineered)

- FR-900098 + oxygen + 2-oxoglutarate → CO2 + FR-33289 + succinate in the CCO-CYTOSOL. no name ENZRXN-22378, encoded by N7525_001160 [PCH_Pc12g14480] or PCH_Pc14g00030 or N7525_005285 [PCH_Pc22g09710].
Subsystem: FR-900098 and FR-33289 antibiotics biosynthesis

- ATP + H+ + sulfate ⇌ adenosine 5'-phosphosulfate + diphosphate in the CCO-CYTOSOL. no name ENZRXN-13108, encoded by PCH_Pc20g07710.
Subsystem: dissimilatory sulfate reduction I (to hydrogen sufide))

- H2O + hydrogen cyanide → formamide in the CCO-CYTOSOL. no name ENZRXN-21048, encoded by N7525_000725 [PCH_Pc18g02620].
- H2O + formamide → ammonium + formate in the CCO-CYTOSOL. no name ENZRXN-21049, encoded by N7525_008913 [PCH_Pc20g04820].
Subsystem: cyanide detoxification II

- L-aspartate + 2-oxoglutarate ⇌ oxaloacetate + L-glutamate in the CCO-CYTOSOL. no name ENZRXN-13124, encoded by N7525_005053 [PCH_Pc22g13130].
Subsystem: L-asparagine degradation III (mammalian)

- N6-(Delta2-isopentenyl)-adenosine 5'-monophosphate + H2O → N6-dimethylallyladenine + D-ribofuranose 5-phosphate in the CCO-CYTOSOL. no name ENZRXN-17828, encoded by N7525_009542 [PCH_Pc20g11570].
- trans-zeatin riboside monophosphate + H2O → trans-zeatin + D-ribofuranose 5-phosphate in the CCO-CYTOSOL. no name ENZRXN-17829, encoded by N7525_009542 [PCH_Pc20g11570].
Subsystem: trans-zeatin biosynthesis

- phosphate + alpha,alpha-trehalose → alpha-D-glucopyranose + alpha-D-glucopyranose 1-phosphate in the CCO-CYTOSOL. no name ENZRXN-6087, encoded by ccg9 [PCH_Pc18g00270].
Subsystem: trehalose degradation V

- CO2 + H2O → H+ + hydrogencarbonate in the CCO-CYTOSOL. no name ENZRXN-23538, no gene assigned.
- H+ + cyanate + hydrogencarbonate → carbamate + CO2 in the CCO-CYTOSOL. carbamate hydro-lyase, encoded by PCH_Pc21g18920.
Subsystem: cyanate degradation

- pseudouridine 5'-phosphate + H2O → uracil + D-ribofuranose 5-phosphate in the CCO-CYTOSOL. no name ENZRXN-15338, encoded by PCH_Pc21g07460 or PCH_Pc22g08640.
Subsystem: pseudouridine degradation

- oxygen + 4-hydroxyacetophenone + NADPH → 4-hydroxyphenylacetate + H2O + NADP+ in the CCO-CYTOSOL. no name ENZRXN-20080, encoded by PCH_Pc13g02030 or N7525_011007 [PCH_Pc16g04560].
Subsystem: 4-hydroxyacetophenone degradation

- (3S)-2,3-epoxy-2,3-dihydrosqualene ⇌ germanicol in the CCO-CYTOSOL. no name ENZRXN-15780, encoded by PCH_Pc06g01230.
Subsystem: mangrove triterpenoid biosynthesis

- L-threonine → acetaldehyde + glycine in the CCO-CYTOSOL. no name ENZRXN-13666, encoded by N7525_002344 [PCH_Pc12g01020] or PCH_Pc22g06250.
Subsystem: glycine biosynthesis IV

- ammonium + ATP + L-aspartate → L-asparagine + diphosphate + H+ + AMP in the CCO-CYTOSOL. no name ENZRXN0-6318, encoded by PCH_Pc22g05660.
Subsystem: L-asparagine biosynthesis II

- CoA + sulfoacetate + ATP → sulfoacetyl-CoA + AMP + diphosphate in the CCO-CYTOSOL. no name ENZRXN-18153, encoded by PCH_Pc21g13540 or N7525_006349 [PCH_Pc21g21960].
Subsystem: sulfoacetate degradation

- oxygen + 2 H+ + 5alpha-cholesta-7,24-dien-3beta-ol + 2 a ferrocytochrome b5 → 2 H2O + 2 a ferricytochrome b5 + 7-dehydrodesmosterol in the CCO-CYTOSOL. no name ENZRXN-18639, encoded by N7525_004854 [PCH_Pc22g15220].
- H+ + 7-dehydrodesmosterol + NADPH → desmosterol + NADP+ in the CCO-CYTOSOL. no name ENZRXN66-4144, encoded by PCH_Pc21g22230.
Subsystem: cholesterol biosynthesis III (via desmosterol)

- L-alanine + glyoxylate ⇌ pyruvate + glycine in the CCO-CYTOSOL. no name ENZRXN66-719, encoded by PCH_Pc16g02790.
Subsystem: glycine biosynthesis III

- NADP+ + D-threo-isocitrate ⇌ CO2 + 2-oxoglutarate + NADPH in the CCO-CYTOSOL. no name ENZRXN66-685, encoded by N7525_008801 [PCH_Pc20g03610].
- acetyl-CoA + oxaloacetate + Water mitochondrion → citrate + CoA + H+ in the CCO-MIT-LUM. no name, no gene assigned.
Subsystem: mixed acid fermentation

- thiamine + ATP → H+ + thiamine diphosphate + AMP in the CCO-CYTOSOL. no name ENZRXNQT-7161, encoded by N7525_001940 [PCH_Pc12g06110].
Subsystem: thiamine salvage III

- 13 isopentenyl diphosphate + (2E,6E)-farnesyl diphosphate → di-trans, poly-cis-polyprenyl diphosphate (C80) + 13 diphosphate in the CCO-CYTOSOL. (2E,6E)-farnesyl diphosphate di-trans,poly-cis-polyprenyl diphosphate synthase, encoded by N7525_011534 [PCH_Pc16g00980] and N7525_005644 [PCH_Pc22g05810].
Subsystem: dolichol and dolichyl phosphate biosynthesis

- H+ + oxygen + 13-desoxypaxilline + NADPH → 2 H2O + paspalicine + NADP+ in the CCO-CYTOSOL. no name ENZRXN-23007, encoded by PCH_Pc18g04730.
- NADPH + oxygen + paspalicine + H+ → paspalinine + NADP+ + H2O in the CCO-CYTOSOL. no name ENZRXN-23008, encoded by PCH_Pc18g04730.
Subsystem: aflatrem biosynthesis

- precorrin-2 + NAD+ → NADH + sirohydrochlorin + 2 H+ in the CCO-CYTOSOL. no name DIMETHUROPORDEHYDROG-ENZRXN, encoded by N7525_008620 [PCH_Pc20g01650].
- Fe2+ + sirohydrochlorin → siroheme + 2 H+ in the CCO-CYTOSOL. no name ENZRXN-14020, encoded by N7525_008620 [PCH_Pc20g01650].
Subsystem: siroheme biosynthesis

- 3 S0 + 3 H2O → 2 hydrogen sulfide + 2 H+ + sulfite in the CCO-CYTOSOL. no name R164-RXN, encoded by PCH_Pc13g05900.
Subsystem: sulfur disproportionation I (anaerobic)

- ATP + L-glutamate + ammonium → H+ + phosphate + L-glutamine + ADP in the CCO-CYTOSOL. type I glutamate--ammonia ligase, encoded by PCH_Pc22g03070.
- L-glutamine + 2-oxoglutarate + NADPH + H+ → NADP+ + 2 L-glutamate in the CCO-CYTOSOL. no name GLUTAMATESYN-ENZRXN, encoded by N7525_005197 [PCH_Pc22g11310].
Subsystem: ammonia assimilation cycle III

- oxygen + choline → hydrogen peroxide + betaine aldehyde in the CCO-CYTOSOL. choline oxidase, encoded by N7525_005259 [PCH_Pc22g10020].
- oxygen + betaine aldehyde + H2O → hydrogen peroxide + glycine betaine + H+ in the CCO-CYTOSOL. Betaine aldehyde oxidase, encoded by N7525_005259 [PCH_Pc22g10020].
Subsystem: choline degradation II

- 4-aminobutanoate + 2-oxoglutarate → succinate semialdehyde + L-glutamate in the CCO-CYTOSOL. no name ENZRXN0-5343, encoded by gatA [PCH_Pc21g17880].
- NAD+ + H2O + succinate semialdehyde → 2 H+ + NADH + succinate in the CCO-CYTOSOL. no name ENZRXN0-6176, encoded by N7525_000315 [PCH_Pc13g01980] or N7525_003390 [PCH_Pc13g07790] or N7525_000108 [PCH_Pc14g01060] or N7525_000109 [PCH_Pc14g01070].
Subsystem: superpathway of 4-aminobutanoate degradation

- a holo-[acyl-carrier protein] + 3 acetyl-CoA + 3 NADPH + 3 H+ → H2O + 3 CoA + a triketide-[acp] + 3 NADP+ + CO2 in the CCO-CYTOSOL. fusaric acid polyketide synthase, encoded by PCH_Pc21g04840 or PCH_Pc21g12440.
Subsystem: fusaric acid biosynthesis

- a sphingoid base + ATP → H+ + a sphingoid 1-phosphate + ADP in the CCO-CYTOSOL. no name ENZRXN-17725, encoded by N7525_002671 [PCH_Pc13g13560].
Subsystem: ceramide degradation

- NADP+ + D-threo-isocitrate ⇌ H+ + oxalosuccinate + NADPH in the CCO-CYTOSOL. isocitrate dehydrogenase (NADP+), encoded by N7525_008801 [PCH_Pc20g03610].
- H+ + oxalosuccinate ⇌ CO2 + 2-oxoglutarate in the CCO-CYTOSOL. NADP-specific isocitrate dehydrogenase, encoded by N7525_008801 [PCH_Pc20g03610].
Subsystem: Citrate cycle (TCA cycle)

- CoA + ATP + trans-cinnamate → diphosphate + AMP + (E)-cinnamoyl-CoA in the CCO-CYTOSOL. no name ENZRXN-21202, encoded by N7525_000323 [PCH_Pc13g01890].
- malonyl-CoA + H+ + feruloyl-CoA → CO2 + feruloylacetyl-CoA + CoA in the CCO-CYTOSOL. no name ENZRXN-17456, encoded by PCH_Pc22g09640.
Subsystem: curcuminoid biosynthesis

- (2E,5Z)-tetradecenoyl-CoA → 3-trans,5-cis-tetradecadienoyl-CoA in the CCO-CYTOSOL. no name ENOYL-COA-DELTA-ISOM-ENZRXN, encoded by N7525_009626 [PCH_Pc20g12470].
Subsystem: oleate beta-oxidation (thioesterase-dependent, yeast)

- H2O + (Z)-3-ureidoacrylate peracid → H+ + carbamate + (Z)-3-peroxyaminoacrylate in the CCO-CYTOSOL. peroxyureidoacrylate/ureidoacrylate amidohydrolase, encoded by N7525_003763 [PCH_Pc13g03900].
Subsystem: uracil degradation III

- ATP + beta-D-fructofuranose 6-phosphate → beta-D-fructose 2,6-bisphosphate + ADP + H+ in the CCO-CYTOSOL. no name ENZRXN66-768, encoded by PCH_Pc22g11450.
- beta-D-fructose 2,6-bisphosphate + H2O → beta-D-fructofuranose 6-phosphate + phosphate in the CCO-CYTOSOL. no name ENZRXN66-178, encoded by PCH_Pc20g01550.
Subsystem: fructose 2,6-bisphosphate biosynthesis

- glutathione disulfide + H+ + NADPH → NADP+ + 2 glutathione in the CCO-CYTOSOL. no name GLUTATHIONE-REDUCT-NADPH-ENZRXN, encoded by PCH_Pc16g13280.
Subsystem: glutathione-peroxide redox reactions

- H2O + 4'-apo-beta-carotenal + NAD+ → neurosporaxanthin + 2 H+ + NADH in the CCO-CYTOSOL. no name ENZRXN-18546, encoded by PCH_Pc22g03630.
Subsystem: neurosporaxanthin biosynthesis

- D-serine → 2-aminoprop-2-enoate + H2O + H+ in the CCO-CYTOSOL. no name DSERDEAM-ENZRXN, encoded by N7525_006917 [PCH_Pc21g04310].
Subsystem: D-serine metabolism

- NAD+ + acetoin + CoA → acetyl-CoA + H+ + acetaldehyde + NADH in the CCO-CYTOSOL. no name ENZRXN-15350, encoded by N7525_001458 [PCH_Pc12g11200].
Subsystem: acetoin degradation

- D-mannitol + NAD+ → H+ + keto-D-fructose + NADH in the CCO-CYTOSOL. no name ENZRXN-18621, encoded by N7525_005311 [PCH_Pc22g09390].
Subsystem: mannitol cycle

- hydrogencarbonate + ATP + pyruvate → H+ + ADP + phosphate + oxaloacetate in the CCO-CYTOSOL. no name ENZRXN-14527, encoded by PCH_Pc13g07230.
Subsystem: incomplete reductive TCA cycle

- UDP + a reduced NrdH glutaredoxin-like protein → dUDP + H2O + an oxidized NrdH glutaredoxin-like protein in the CCO-CYTOSOL. no name ENZRXN-14791, encoded by PCH_Pc22g17720.
Subsystem: superpathway of pyrimidine deoxyribonucleotides de novo biosynthesis (E. coli)

- an [apo BCAA dehydrogenase E2 protein] N6-S-[2-methylpropanoyl]dihydrolipoyl-L-lysine + CoA → isobutanoyl-CoA + an [apo BCAA dehydrogenase E2 protein] N6-dihydrolipoyl-L-lysine in the CCO-CYTOSOL. no name ENZRXN-12523, encoded by PCH_Pc22g05180.
Subsystem: 2-oxoisovalerate decarboxylation to isobutanoyl-CoA

- taurine + a uridine in tRNA + a 5,10-methylene-tetrahydrofolate + GTP + H2O + an oxidized electron acceptor ⇌ 2 H+ + a 5-taurinomethyluridine in tRNA + a reduced electron acceptor + GDP + a 7,8-dihydrofolate + phosphate in the CCO-CYTOSOL. no name ENZRXN-23989, encoded by (PCH_Pc12g04350) and (PCH_Pc20g12180).
Subsystem: tRNA-uridine 2-thiolation (mammalian mitochondria)

- NAD+ + phytol → NADH + H+ + phytenal in the CCO-CYTOSOL. phytol dehydrogenase, encoded by N7525_001847 [PCH_Pc12g07100] or PCH_Pc21g09020 or PCH_Pc21g22820.
- NAD+ + H2O + phytenal → phytenate + 2 H+ + NADH in the CCO-CYTOSOL. no name ENZRXN66-19597, encoded by N7525_001121 [PCH_Pc12g14920] or PCH_Pc21g02650 or PCH_Pc22g15260.
Subsystem: phytol degradation

- spermine + oxygen + H2O → 3-aminopropanal + spermidine + hydrogen peroxide in the CCO-CYTOSOL. no name ENZRXN-15805, encoded by N7525_002660 [PCH_Pc13g13670].
Subsystem: beta-alanine biosynthesis IV

- beta-D-fructofuranose + ATP → H+ + ADP + beta-D-fructofuranose 1-phosphate in the CCO-CYTOSOL. no name ENZRXN66-579, encoded by PCH_Pc22g22030.
Subsystem: sucrose degradation V (sucrose alpha-glucosidase)

- NAD+ + galactitol ⇌ L-xylo-3-hexulose + NADH + H+ in the CCO-CYTOSOL. no name ENZRXN-18647, encoded by N7525_000017 [PCH_Pc14g00190].
- L-xylo-3-hexulose + H+ + NADPH ⇌ D-sorbitol + NADP+ in the CCO-CYTOSOL. no name ENZRXN-22829, encoded by N7525_011184 [PCH_Pc16g05150].
Subsystem: D-galactose degradation IV

- oxygen + FMNH2 + dibenzothiophene → H2O + H+ + dibenzothiophene-5-oxide + FMN in the CCO-CYTOSOL. no name ENZRXN-563, encoded by PCH_Pc13g05900.
- FMNH2 + oxygen + dibenzothiophene-5-oxide → FMN + H2O + H+ + dibenzothiophene-5,5-dioxide in the CCO-CYTOSOL. no name ENZRXN-24497, encoded by PCH_Pc13g05900.
Subsystem: dibenzothiophene desulfurization

- H+ + 3-oxopropanoate + NADPH → NADP+ + 3-hydroxypropanoate in the CCO-CYTOSOL. no name ENZRXN-14496, encoded by PCH_Pc21g05900.
Subsystem: 3-hydroxypropanoate cycle

- aldehydo-L-galactonate → H2O + 2-dehydro-3-deoxy-L-galactonate in the CCO-CYTOSOL. no name ENZRXN-17741, encoded by N7525_004390 [PCH_Pc22g19710].
- 2-dehydro-3-deoxy-L-galactonate → pyruvate + L-glyceraldehyde in the CCO-CYTOSOL. no name ENZRXN-17742, encoded by PCH_Pc18g00500.
Subsystem: D-galacturonate degradation III

- indole-3-acetonitrile + 2 H2O → indole-3-acetate + ammonium in the CCO-CYTOSOL. no name ENZRXN-11909, encoded by N7525_006043 [PCH_Pc22g01470].
Subsystem: indole-3-acetate biosynthesis V (bacteria and fungi)

- NADPH + nitrate + H+ → H2O + nitrite + NADP+ in the CCO-CYTOSOL. no name ENZRXN-14313, encoded by niaD [PCH_Pc13g11410].
- 3 NAD(P)H + nitrite + 5 H+ → 2 H2O + ammonium + 3 NAD(P)+ in the CCO-CYTOSOL. no name ENZRXN-13241, encoded by niiA [PCH_Pc13g11420].
Subsystem: nitrate reduction V (assimilatory)

- 3-sulfinoalanine + H+ → CO2 + hypotaurine in the CCO-CYTOSOL. no name ENZRXN66-1810, encoded by N7525_003240 [PCH_Pc13g09350].
- L-cysteate + H+ ⇌ CO2 + taurine in the CCO-CYTOSOL. no name ENZRXN-14177, encoded by N7525_003240 [PCH_Pc13g09350].
Subsystem: taurine biosynthesis I

- NADH + 2-hydroxy-1,4-benzoquinone + 2 H+ → NAD+ + hydroxyquinol in the CCO-CYTOSOL. no name ENZRXN-18466, encoded by PCH_Pc22g25220.
Subsystem: 4-nitrophenol degradation II

- NAD+ + (S)-2-amino-6-oxohexanoate + H2O ⇌ NADH + L-2-aminoadipate + 2 H+ in the CCO-CYTOSOL. no name ALLYSINE-DEHYDROG-RXN, no gene assigned.
Subsystem: Lysine degradation

- acetyl-CoA + D-glucosamine 6-phosphate → CoA + H+ + N-acetyl-D-glucosamine 6-phosphate in the CCO-CYTOSOL. no name ENZRXNQT-9496, encoded by PCH_Pc22g23800.
- N-acetyl-D-glucosamine 6-phosphate ⇌ N-acetyl-alpha-D-glucosamine 1-phosphate in the CCO-CYTOSOL. no name ENZRXN-14036, encoded by agm1 [PCH_Pc13g02740].
Subsystem: UDP-N-acetyl-D-galactosamine biosynthesis II

- L-proline → D-proline in the CCO-CYTOSOL. no name ENZRXN-901, encoded by PCH_Pc13g02220.
Subsystem: L-arginine degradation (Stickland reaction)

- H2O + 2 formaldehyde ⇌ H+ + formate + methanol in the CCO-CYTOSOL. no name ENZRXN-17818, encoded by PCH_Pc21g08510.
Subsystem: Chloroalkane and chloroalkene degradation

- oxygen + H+ + NADPH + 2,4-dichlorophenol → H2O + NADP+ + 3,5-dichlorocatechol in the CCO-CYTOSOL. no name ENZRXN-15633, encoded by PCH_Pc13g03540 or PCH_Pc22g07360.
Subsystem: 2,4-dichlorophenoxyacetate degradation

- oxygen + 2-oxoglutarate + L-leucine → succinate + 5-hydroxy-leucine + CO2 in the CCO-CYTOSOL. L-leucine 5-hydroxylase, encoded by PCH_Pc12g13720 or PCH_Pc22g05480.
- 5-hydroxy-leucine + 2-oxoglutarate + oxygen → succinate + 5,5-dihydroxy-leucine + CO2 in the CCO-CYTOSOL. no name ENZRXN-23731, encoded by PCH_Pc12g13720 or PCH_Pc22g05480.
Subsystem: 4-methyl-proline biosynthesis

- 5-oxo-L-proline + 2 H2O + ATP → H+ + L-glutamate + phosphate + ADP in the CCO-CYTOSOL. no name ENZRXN-10245, encoded by PCH_Pc13g05510 or PCH_Pc20g12120 or N7525_006154 [PCH_Pc22g00290] or PCH_Pc22g16680 or PCH_Pc22g23330.
- L-cysteinyl-glycine + H2O → L-cysteine + glycine in the CCO-CYTOSOL. no name ENZRXN0-7631, encoded by N7525_009259 [PCH_Pc20g08320].
Subsystem: gamma-glutamyl cycle

- L-glutamate + H+ → 4-aminobutanoate + CO2 in the CCO-CYTOSOL. no name ENZRXN-11867, encoded by N7525_011553 [PCH_Pc16g00770] or N7525_006088 [PCH_Pc22g00970].
Subsystem: GABA shunt

- oxygen + fusicocca-2,10(14)-diene-8beta,16-diol + 2-oxoglutarate → H2O + 8beta-hydroxyfusicocca-1,10(14)-diene-16-al + succinate + CO2 in the CCO-CYTOSOL. no name ENZRXN-22891, encoded by PCH_Pc21g14010.
- NAD(P)H + 8beta-hydroxyfusicocca-1,10(14)-diene-16-al + H+ → NAD(P)+ + fusicocca-1,10(14)-diene-8beta,16-diol in the CCO-CYTOSOL. 8beta-hydroxyfusicocca-1,10(14)-dien-16-al reductase, encoded by PCH_Pc12g12570 or PCH_Pc21g17160.
Subsystem: fusicoccin A biosynthesis

- NAD+ + (+)-exo-5-hydroxycamphor → (+)-bornane-2,5-dione + H+ + NADH in the CCO-CYTOSOL. no name ENZRXN-3187, encoded by PCH_Pc06g01120.
- [(1R)-2,2,3-trimethyl-5-oxocyclopent-3-enyl]acetyl-CoA + NADPH + oxygen + H+ → [(2R)-3,3,4-trimethyl-6-oxo-3,6-dihydro-1H-pyran-2-yl]acetyl-CoA + H2O + NADP+ in the CCO-CYTOSOL. no name ENZRXN-3190, encoded by PCH_Pc16g10670 or N7525_006585 [PCH_Pc21g19560].
Subsystem: (+)-camphor degradation

- dTDP-3-amino-3,6-dideoxy-alpha-D-galactopyranose + 2-oxoglutarate ⇌ L-glutamate + dTDP-3-dehydro-6-deoxy-alpha-D-galactopyranose in the CCO-CYTOSOL. no name ENZRXN-24001, encoded by PCH_Pc13g11610.
Subsystem: dTDP-3-acetamido-alpha-D-fucose biosynthesis

- succinate semialdehyde + H2O + NAD(P)+ → succinate + 2 H+ + NAD(P)H in the CCO-CYTOSOL. no name ENZRXN-17932, encoded by N7525_000315 [PCH_Pc13g01980] or N7525_003390 [PCH_Pc13g07790] or N7525_000108 [PCH_Pc14g01060].
Subsystem: 4-aminobutanoate degradation III

- H2O + L-arginine → L-ornithine + urea in the CCO-CYTOSOL. no name ENZRXN-16766, encoded by N7525_003208 [PCH_Pc13g09710].
Subsystem: L-arginine degradation VII (arginase 3 pathway)

- H2O + (2E)-hexadecenal + NAD+ ⇌ (2E)-hexadecenoate + NADH + 2 H+ in the CCO-CYTOSOL. no name ENZRXN-23857, encoded by N7525_004053 [PCH_Pc22g23370].
- trans-hexadec-2-enoyl-CoA + NADPH + H+ → NADP+ + palmitoyl-CoA in the CCO-CYTOSOL. no name RXN-14194, encoded by PCH_Pc22g22700.
Subsystem: sphingosine and sphingosine-1-phosphate metabolism

- H2O + thiamine diphosphate ⇌ phosphate + thiamine phosphate + H+ in the CCO-CYTOSOL. no name ENZRXN0-4981, encoded by N7525_008520 [PCH_Pc20g00590].
Subsystem: Thiamine metabolism

- 8-O-methylsterigmatocystin + 2 NADPH + 2 oxygen + 2 H+ → methanol + H2O + CO2 + 2 NADP+ + aflatoxin B1 in the CCO-CYTOSOL. no name ENZRXN-15085, encoded by PCH_Pc20g06670 or PCH_Pc20g14090 or N7525_004812 [PCH_Pc22g15690].
Subsystem: aflatoxins B1 and G1 biosynthesis

- H2O + (3R)-3-hydroxybutanoyl-CoA → (R)-3-hydroxybutanoate + H+ + CoA in the CCO-CYTOSOL. no name ENZRXN-23128, encoded by PCH_Pc06g01040.
- (S)-3-hydroxybutanoyl-CoA + H2O → H+ + CoA + (S)-3-hydroxybutanoate in the CCO-CYTOSOL. no name ENZRXN-23127, encoded by PCH_Pc06g01040.
Subsystem: (R)- and (S)-3-hydroxybutanoate biosynthesis (engineered)

- inosine + ATP → IMP + ADP + H+ in the CCO-CYTOSOL. no name INOSINEKIN-ENZRXN, encoded by N7525_008266 [PCH_Pc21g17460].
Subsystem: adenine and adenosine salvage V

- CMP + ATP → ADP + CDP in the CCO-CYTOSOL. no name ENZRXN3O-11532, encoded by ura6 [PCH_Pc21g04870].
- ATP + CDP → CTP + ADP in the CCO-CYTOSOL. no name CDPKIN-ENZRXN, encoded by N7525_008120 [PCH_Pc21g15880].
Subsystem: superpathway of pyrimidine ribonucleosides salvage

- malonyl-CoA + H2O + H+ + 4-coumaroyl-CoA → 2 CoA + 4-hydroxybenzalacetone + 2 CO2 in the CCO-CYTOSOL. no name ENZRXN-18155, encoded by PCH_Pc22g09640.
Subsystem: raspberry ketone biosynthesis

- caffealdehyde + oxygen → (2E,4Z,6E)-5-formyl-2-hydroxy-8-oxoocta-2,4,6-trienoate + H+ in the CCO-CYTOSOL. no name ENZRXN-23988, encoded by N7525_004091 [PCH_Pc22g22960].
- oxygen + caffealdehyde → H+ + (2E,4Z,5E)-2-hydroxy-7-oxo-(2-oxoethylidene)hepta-2,5-dienoate in the CCO-CYTOSOL. no name ENZRXN-23987, encoded by N7525_004091 [PCH_Pc22g22960].
Subsystem: arabidopyrone biosynthesis

- H+ + L-2,4-diaminobutanoate → CO2 + propane-1,3-diamine in the CCO-CYTOSOL. no name ENZRXN-17667, encoded by N7525_001537 [PCH_Pc12g10350].
Subsystem: norspermidine biosynthesis

- 2-oxoglutarate + L-cysteine → 3-mercaptopyruvate + L-glutamate in the CCO-CYTOSOL. no name ENZRXN-13116, encoded by N7525_004417 [PCH_Pc22g19440] or PCH_Pc22g23100.
Subsystem: L-cysteine degradation III

- H2O + oxygen + spermidine → propane-1,3-diamine + 4-aminobutanal + hydrogen peroxide in the CCO-CYTOSOL. no name ENZRXN-9652, encoded by N7525_007975 [PCH_Pc21g14310] or PCH_Pc12g08750.
- H2O + oxygen + spermine → hydrogen peroxide + 1-(3-aminopropyl)-4-aminobutanal + propane-1,3-diamine in the CCO-CYTOSOL. no name ENZRXN-9724, encoded by PCH_Pc12g08750.
Subsystem: spermine and spermidine degradation II

- ATP + alpha-D-ribofuranose → H+ + alpha-D-ribose 5-phosphate + ADP in the CCO-CYTOSOL. no name RIBOKIN-ENZRXN, encoded by N7525_002190 [PCH_Pc12g02790] or PCH_Pc21g15560.
Subsystem: ribose phosphorylation

- N,N-Dimethylformamide + H2O ⇌ dimethylamine + formate in the CCO-CYTOSOL. no name NN-DIMETHYLFORMAMIDASE-RXN, encoded by PCH_Pc22g00090.
- NAD+ + L-tartrate ⇌ NADH + 2-hydroxy-3-oxosuccinate + H+ in the CCO-CYTOSOL. no name ENZRXN-13783, encoded by PCH_Pc22g21470 or N7525_010840 [PCH_Pc16g09060] or PCH_Pc22g21480.
Subsystem: Glyoxylate and dicarboxylate metabolism

- NAD(P)H + oxygen + alpha-cyclopiazonate + H+ → NAD(P)+ + H2O + 2-oxocyclopiazonate in the CCO-CYTOSOL. no name ENZRXN-23126, encoded by PCH_Pc12g06380 or PCH_Pc12g06400 or N7525_003495 [PCH_Pc13g06690] or PCH_Pc18g02310 or PCH_Pc22g12100.
Subsystem: alpha-cyclopiazonate detoxification

- 1D-myo-inositol 2-monophosphate + H2O → phosphate + myo-inositol in the CCO-CYTOSOL. no name ENZRXN-11206, encoded by N7525_000077 [PCH_Pc14g00790].
- 1D-myo-inositol 1-monophosphate + H2O → phosphate + myo-inositol in the CCO-CYTOSOL. no name ENZRXN-17074, encoded by N7525_003332 [PCH_Pc13g08390].
Subsystem: phytate degradation I

- L-dopa + oxygen → 4,5-seco-dopa + H+ in the CCO-CYTOSOL. no name ENZRXN0-8311, encoded by N7525_004091 [PCH_Pc22g22960].
Subsystem: betalamic acid biosynthesis

- H+ + H2O + cytidine → uridine + ammonium in the CCO-CYTOSOL. no name ENZRXN3O-1394, encoded by PCH_Pc16g01040.
Subsystem: pyrimidine ribonucleosides salvage II

- lactose + H2O → beta-D-galactose + D-glucopyranose in the CCO-CYTOSOL. beta-galactosidase, encoded by N7525_004919 [PCH_Pc22g14540].
Subsystem: lactose degradation III

- 5-phospho-alpha-D-ribose 1-diphosphate + hypoxanthine → IMP + diphosphate in the CCO-CYTOSOL. no name ENZRXN-3182, encoded by N7525_003575 [PCH_Pc13g05890].
Subsystem: adenine and adenosine salvage III

- H+ + 4-coumarate ⇌ CO2 + 4-vinylphenol in the CCO-CYTOSOL. no name ENZRXN-23592, encoded by N7525_005872 [PCH_Pc22g03390].
- 4-coumarate + CoA + ATP → diphosphate + AMP + 4-coumaroyl-CoA in the CCO-CYTOSOL. no name ENZRXN-2044, encoded by PCH_Pc13g12270 or N7525_006484 [PCH_Pc21g20650] or N7525_004338 [PCH_Pc22g20270].
Subsystem: Phenylpropanoid biosynthesis

- adenine + H2O + H+ → ammonium + hypoxanthine in the CCO-CYTOSOL. no name ENZRXN0-2583, encoded by N7525_003121 [PCH_Pc13g10630].
Subsystem: adenine salvage

- a large peptide (20 AA) + H2O → a small peptide in the CCO-CYTOSOL. no name ENZRXN-17426, encoded by cym1 [PCH_Pc13g07450].
Subsystem: hemoglobin degradation

- H+ + NADPH + 2-trans, 4-trans-undecadienoyl-CoA → 3-trans-undecenoyl-CoA + NADP+ in the CCO-CYTOSOL. no name ENZRXN-22019, encoded by N7525_004871 [PCH_Pc22g15030].
- 2-trans-6-trans-tridecadienoyl-CoA + H2O → (3R)-hydroxy, 6-trans-tridecenoyl-CoA in the CCO-CYTOSOL. enoyl-CoA hydratase, encoded by mfp [PCH_Pc13g05940].
Subsystem: 10-trans-heptadecenoyl-CoA degradation (reductase-dependent, yeast)

- NADH [CCO-CYTOSOL] + NADP+ [CCO-CYTOSOL] + H+ [CCO-PERI-BAC] → NADPH [CCO-CYTOSOL] + NAD+ [CCO-CYTOSOL] + H+ [CCO-CYTOSOL]. no name PYRNUTRANSHYDROGEN-ENZRXN, encoded by PCH_Pc21g18800.
- ATP + NAD+ → NADP+ + ADP + H+ in the CCO-CYTOSOL. no name ENZRXN3O-11095, encoded by PCH_Pc20g05800 or PCH_Pc21g08600.
Subsystem: NAD phosphorylation and dephosphorylation

- a menaquinone [CCO-PM-BAC-NEG] + sn-glycerol 3-phosphate [CCO-CYTOSOL] → a menaquinol [CCO-PM-BAC-NEG] + glycerone phosphate [CCO-CYTOSOL]. no name ENZRXN0-7868, encoded by N7525_011502 [PCH_Pc16g01790].
Subsystem: nitrate reduction IX (dissimilatory)

- formate [CCO-PERI-BAC] + 2 H+ [CCO-CYTOSOL] + a menaquinone [CCO-PM-BAC-NEG] → H+ [CCO-PERI-BAC] + CO2 [CCO-PERI-BAC] + a menaquinol [CCO-PM-BAC-NEG]. formate dehydrogenase (menaquinone), encoded by PCH_Pc12g04310.
Subsystem: nitrate reduction III (dissimilatory)

- H+ + NADH + 2-oxoglutarate + L-glutamine → 2 L-glutamate + NAD+ in the CCO-CYTOSOL. no name ENZRXN-13991, encoded by N7525_005197 [PCH_Pc22g11310].
Subsystem: L-glutamate biosynthesis IV

- 2 a ferrocytochrome b5 + 2 H+ + a dihydroceramide + oxygen → 2 a ferricytochrome b5 + a (4E)-sphing-4-enine ceramide + 2 H2O in the CCO-CYTOSOL. no name ENZRXN66-19855, encoded by N7525_004541 [PCH_Pc22g18020].
Subsystem: sphingolipid biosynthesis (mammals)

- oxygen + all-trans-beta-carotene → 2 all-trans-retinal in the CCO-CYTOSOL. no name ENZRXN-20391, encoded by PCH_Pc12g09530.
- H2O + an all-trans-retinyl ester → all-trans-retinol + H+ + a long-chain fatty acid in the CCO-CYTOSOL. all-trans retinyl-ester hydrolase, encoded by PCH_Pc13g15360 or PCH_Pc13g15690 or N7525_011568 [PCH_Pc16g00640] or PCH_Pc18g02460 or PCH_Pc21g11170 or PCH_Pc21g13140 or PCH_Pc21g21540.
Subsystem: retinol biosynthesis

- 4O,5-dimethyl,3-hydroxy L-tyrosine + a holo-[SfmC peptidyl-carrier-protein] + ATP → diphosphate + 3O,4-dimethyl,5-hydroxy L-tyrosyl-[SfmC peptidyl-carrier-protein] + AMP in the CCO-CYTOSOL. no name ENZRXN-23892, encoded by PCH_Pc06g01540 or N7525_002917 [PCH_Pc13g12570] or PCH_Pc18g00380 or PCH_Pc20g02590.
- 3O,4-dimethyl,5-hydroxy L-tyrosyl-[SfmC peptidyl-carrier-protein] + 2 NADPH + an acyl-L-alanyl-glycyl-[SfmB peptidyl-carrier-protein] → presaframycin + a holo-[SfmB peptidyl-carrier-protein] + 2 NADP+ + a holo-[SfmC peptidyl-carrier-protein] + H2O in the CCO-CYTOSOL. no name ENZRXN-23893, encoded by PCH_Pc06g01540 or N7525_002917 [PCH_Pc13g12570] or PCH_Pc18g00380 or PCH_Pc20g02590.
Subsystem: saframycin A biosynthesis

- alpha-D-ribose-1-phosphate ⇌ D-ribose 5-phosphate in the CCO-CYTOSOL. no name ENZRXN66-19815, encoded by PCH_Pc18g01390 or PCH_Pc20g04410.
Subsystem: purine ribonucleosides degradation

- L-aspartate + H2O + ATP + L-glutamine → diphosphate + L-asparagine + AMP + H+ + L-glutamate in the CCO-CYTOSOL. no name ENZRXN-13921, encoded by PCH_Pc22g17940.
Subsystem: superpathway of L-asparagine biosynthesis

- hydrogen peroxide + 2 glutathione → 2 H2O + glutathione disulfide in the CCO-CYTOSOL. no name ENZRXN-10021, encoded by N7525_000804 [PCH_Pc18g01780].
Subsystem: reactive oxygen species degradation

- acetyl-CoA + 3 NADPH + 8 H+ + 5 malonyl-CoA + oxygen → 3 NADP+ + 1,8-dihydroxy-3-methylnaphthalene + 6 CO2 + 4 H2O + 6 CoA in the CCO-CYTOSOL. no name ENZRXN-16821, encoded by PCH_Pc22g09640.
Subsystem: plumbagin biosynthesis

- N5-hydroxy-L-ornithine + 3-methylglutaconyl-CoA → CoA + methylglutaconyl hydroxy ornithine in the CCO-CYTOSOL. hydroxy ornithine acylase, encoded by N7525_011065 [PCH_Pc16g03860] or N7525_004328 [PCH_Pc22g20380].
- 3 methylglutaconyl hydroxy ornithine + glycine + Fe3+ + 3 ATP + 2 L-serine → 3 AMP + 3 H2O + 3 H+ + ferrichrome A + 3 diphosphate in the CCO-CYTOSOL. no name ENZRXN-23230, encoded by PCH_Pc21g15480.
Subsystem: ferrichrome A biosynthesis

- NAD+ + cyclohexanol → H+ + NADH + cyclohexanone in the CCO-CYTOSOL. no name ENZRXN-3284, encoded by PCH_Pc16g11240.
- cyclohexanone + oxygen + H+ + NADPH → NADP+ + H2O + epsilon-caprolactone in the CCO-CYTOSOL. no name ENZRXN-3285, encoded by N7525_000103 [PCH_Pc14g01010] or PCH_Pc16g10130.
Subsystem: cyclohexanol degradation

- (S)-6-hydroxynicotine + oxygen → hydrogen peroxide + 6-hydroxy-N-methylmyosmine in the CCO-CYTOSOL. no name ENZRXN-3282, encoded by PCH_Pc21g21120.
- H2O + 2-oxoglutaramate → 2-oxoglutarate + ammonium in the CCO-CYTOSOL. no name ENZRXN-22924, encoded by N7525_010250 [PCH_Pc06g01420] or N7525_006043 [PCH_Pc22g01470].
Subsystem: nicotine degradation I (pyridine pathway)

- L-glutamine + H2O → L-glutamate + ammonium in the CCO-CYTOSOL. no name ENZRXN0-2802, encoded by N7525_000887 [PCH_Pc18g00850].
- an electron-transfer quinone [CCO-PM-BAC-NEG] + L-proline [CCO-CYTOSOL] → (S)-1-pyrroline-5-carboxylate [CCO-CYTOSOL] + an electron-transfer quinol [CCO-PM-BAC-NEG] + H+ [CCO-CYTOSOL]. no name ENZRXN-10941, encoded by PCH_Pc13g01340.
Subsystem: L-citrulline biosynthesis